FMN biosynthesis in Brachybacterium muris UCD-AY4

Class: Cofactor biosynthesis. Proteins placed by automatic annotation (unreviewed entries).

Sub-pathway: FMN from riboflavin (ATP route)
Step 1 of 1: riboflavin kinase (EC 2.7.1.26); FAD synthase (EC 2.7.7.2). Genes: D641_0105380 (A0A022KWM5)
  riboflavin + ATP = FMN + ADP + H(+) [RHEA:14357]
  FMN + ATP + H(+) = FAD + diphosphate [RHEA:17237]
